Organism: Hymenobacter glacialis. Proteins placed by automatic annotation (unreviewed entries).

Other members. Genes: lspA (BEN48_07160, A0A1G1SQN8), lspA (BEN48_07165, A0A1G1SQP4)

Pathway: lipoprotein biosynthesis (signal peptide cleavage) (protein modification) in Hymenobacter glacialis.
